Protein biosynthesis > ribosome biogenesis > ribosome assembly > ribosomal protein arginine N-methyltransferase (PRMT3)
Pisum sativum, MapMan bin assignment (PLAZA 5.0)

Identifier: 17.1.4.1
Parent bin: Protein biosynthesis > ribosome biogenesis > ribosome assembly

Genes assigned to this bin (1):
- Psat5g222040
